# Steroid degradation - Streptomyces venezuelae
KEGG pathway sve00984
Organism: Streptomyces venezuelae (Prokaryotes > Bacteria > Actinomycetota > Streptomyces)
The steps and any description are KEGG's general ones. This genome's genes are matched to them by orthology.
Class: Metabolism > Xenobiotics biodegradation and metabolism

## Reactions
* Cholesterol => Cholest-4-en-3-one. Cholesterol + Oxygen <=> Cholest-4-en-3-one + Hydrogen peroxide (R01459, EC 1.1.3.6). Catalysed by cholesterol oxidase: SVEN_0220, SVEN_4463.
* Cholest-4-en-3-one => Delta4-Dafachronic acid. Cholest-4-en-3-one + 6 Reduced ferredoxin + 6 H+ + 3 Oxygen <=> Delta4-Dafachronic acid + 6 Oxidized ferredoxin + 4 H2O (R11357, EC 1.14.15.29). Catalysed by cholest-4-en-3-one 26-monooxygenase: SVEN_2047.
* 3-Hydroxy-9,10-secoandrosta-1,3,5(10)-triene-9,17-dione => 3,4-Dihydroxy-9,10-secoandrosta-1,3,5(10)-triene-9,17-dione. 3-Hydroxy-9,10-secoandrosta-1,3,5(10)-triene-9,17-dione + Reduced FMN + Oxygen <=> 3,4-Dihydroxy-9,10-secoandrosta-1,3,5(10)-triene-9,17-dione + FMN + H2O (R09819, EC 1.14.14.12). Catalysed by 3-hydroxy-9,10-secoandrosta-1,3,5(10)-triene-9,17-dione monooxygenase reductase component: SVEN_4243.
* 3-[(3aS,4S,7aS)-7a-Methyl-1,5-dioxo-octahydro-1H-inden-4-yl]propanoate => 3-[(3aS,4S,7aS)-7a-Methyl-1,5-dioxo-octahydro-1H-inden-4-yl]propanoyl-CoA. ATP + 3-[(3aS,4S,7aS)-7a-Methyl-1,5-dioxo-octahydro-1H-inden-4-yl]propanoate + CoA <=> AMP + Diphosphate + 3-[(3aS,4S,7aS)-7a-Methyl-1,5-dioxo-octahydro-1H-inden-4-yl]propanoyl-CoA (R10769, EC 6.2.1.41). Catalysed by HIP---CoA ligase: SVEN_3097.
* 3-[(3aS,4S,7aS)-7a-Methyl-1,5-dioxo-octahydro-1H-inden-4-yl]propanoyl-CoA <=> 3-[(3aS,4S,5R,7aS)-5-Hydroxy-7a-methyl-1-oxooctahydro-1H-inden-4-yl]propanoyl-CoA (R13475, EC 1.1.-.-). Catalysed by hydroxylacyl dehydrogenase: SVEN_1666.
* 3-[(3aS,4S,5R,7aS)-5-Hydroxy-7a-methyl-1-oxooctahydro-1H-inden-4-yl]propanoyl-CoA => (2E)-3-[(3aS,4S,5R,7aS)-5-Hydroxy-7a-methyl-1-oxooctahydro-1H-inden-4-yl]prop-2-enoyl-CoA. 3-[(3aS,4S,5R,7aS)-5-Hydroxy-7a-methyl-1-oxooctahydro-1H-inden-4-yl]propanoyl-CoA + Acceptor <=> (2E)-3-[(3aS,4S,5R,7aS)-5-Hydroxy-7a-methyl-1-oxooctahydro-1H-inden-4-yl]prop-2-enoyl-CoA + Reduced acceptor (R13476, EC 1.3.99.-). Catalysed by 5OH-HIP-CoA dehydrogenase: SVEN_1667.
* (2E)-3-[(3aS,4S,5R,7aS)-5-Hydroxy-7a-methyl-1-oxooctahydro-1H-inden-4-yl]prop-2-enoyl-CoA => 3-[(3aS,4S,5R,7aS)-5-Hydroxy-7a-methyl-1-oxooctahydro-1H-inden-4-yl]-3-hydroxypropanoyl-CoA. (2E)-3-[(3aS,4S,5R,7aS)-5-Hydroxy-7a-methyl-1-oxooctahydro-1H-inden-4-yl]prop-2-enoyl-CoA + H2O <=> 3-[(3aS,4S,5R,7aS)-5-Hydroxy-7a-methyl-1-oxooctahydro-1H-inden-4-yl]-3-hydroxypropanoyl-CoA (R13477, EC 4.2.1.-). Catalysed by enoyl-CoA hydratase: SVEN_1302.
* 3-[(3aS,4S,5R,7aS)-5-Hydroxy-7a-methyl-1-oxooctahydro-1H-inden-4-yl]-3-hydroxypropanoyl-CoA <=> 3-[(3aS,4S,5R,7aS)-5-Hydroxy-7a-methyl-1-oxooctahydro-1H-inden-4-yl]-3-oxopropanoyl-CoA (R13478). Catalysed by 3-hydroxyl acyl-CoA dehydrogenase: SVEN_1655.
* 3-[(3aS,4S,5R,7aS)-5-Hydroxy-7a-methyl-1-oxooctahydro-1H-inden-4-yl]-3-oxopropanoyl-CoA => Acetyl-CoA + (3aS,4S,5R,7aS)-5-Hydroxy-7a-methyl-1-oxooctahydro-1H-indene-4-carboxyl-CoA. 3-[(3aS,4S,5R,7aS)-5-Hydroxy-7a-methyl-1-oxooctahydro-1H-inden-4-yl]-3-oxopropanoyl-CoA + CoA <=> (3aS,4S,5R,7aS)-5-Hydroxy-7a-methyl-1-oxooctahydro-1H-indene-4-carboxyl-CoA + Acetyl-CoA (R13479, EC 2.3.1.16). Catalysed by acetyl-CoA acyltransferase: SVEN_0891, SVEN_1664, SVEN_2008, SVEN_2046, SVEN_5825.
* (3aS,4S,5R,7aS)-5-Hydroxy-7a-methyl-1-oxooctahydro-1H-indene-4-carboxyl-CoA <=> (7aS)-7a-Methyl-1,5-dioxo-2,3,5,6,7,7a-hexahydro-1H-indene-4-carboxyl-CoA (R13480). Catalysed by hydroxylacyl dehydrogenase: SVEN_1666; acyl-CoA dehydrogenase: SVEN_1660.
* (7aS)-7a-Methyl-1,5-dioxo-2,3,5,6,7,7a-hexahydro-1H-indene-4-carboxyl-CoA => (3R)-2-(2-carboxyethyl)-3-methyl-6-oxocyclohex-1-ene-1-carboxyl-CoA. (7aS)-7a-Methyl-1,5-dioxo-2,3,5,6,7,7a-hexahydro-1H-indene-4-carboxyl-CoA + H2O <=> (3R)-2-(2-carboxyethyl)-3-methyl-6-oxocyclohex-1-ene-1-carboxyl-CoA (R13481, EC 4.1.-.-). Catalysed by HIEC-CoA hydrolase: SVEN_1657.
* (3R)-2-(2-carboxyethyl)-3-methyl-6-oxocyclohex-1-ene-1-carboxyl-CoA => 9-Carboxy-6-methyl-3,7-dioxononanoyl-CoA. (3R)-2-(2-carboxyethyl)-3-methyl-6-oxocyclohex-1-ene-1-carboxyl-CoA + H2O <=> 9-Carboxy-6-methyl-3,7-dioxononanoyl-CoA (R13482, EC 4.1.-.-). Catalysed by COCHEA-CoA hydrolase alpha subunit: SVEN_1658; COCHEA-CoA hydrolase beta subunit: SVEN_1659.
* 9-Carboxy-6-methyl-3,7-dioxononanoyl-CoA => Acetyl-CoA + 7-Carboxy-4-methyl-5-oxoheptanoyl-CoA. 9-Carboxy-6-methyl-3,7-dioxononanoyl-CoA + CoA <=> 7-Carboxy-4-methyl-5-oxoheptanoyl-CoA + Acetyl-CoA (R13483, EC 2.3.1.16). Catalysed by acetyl-CoA acyltransferase: SVEN_0891, SVEN_1664, SVEN_2008, SVEN_2046, SVEN_5825.
* 7-Carboxy-4-methyl-5-oxoheptanoyl-CoA => (2E)-7-Carboxy-4-methyl-5-oxohept-2-enoyl-CoA. 7-Carboxy-4-methyl-5-oxoheptanoyl-CoA + Acceptor <=> (2E)-7-Carboxy-4-methyl-5-oxohept-2-enoyl-CoA + Reduced acceptor (R13484, EC 1.3.99.-). Catalysed by acyl-CoA dehydrogenase: SVEN_1668; acyl-CoA dehydrogenase: SVEN_1669.
* Delta4-Dafachronic acid => (25S)-3-Oxocholest-4-en-26-oyl-CoA. ATP + Delta4-Dafachronic acid + CoA <=> AMP + Diphosphate + (25S)-3-Oxocholest-4-en-26-oyl-CoA (R10770, EC 6.2.1.42). Catalysed by 3-oxocholest-4-en-26-oate---CoA ligase: SVEN_0280.
* (25S)-3-Oxocholest-4-en-26-oyl-CoA => 3-Oxocholest-4,24-dien-26-oyl-CoA. (25S)-3-Oxocholest-4-en-26-oyl-CoA + Acceptor <=> 3-Oxocholest-4,24-dien-26-oyl-CoA + Reduced acceptor (R13463, EC 1.3.99.-). Catalysed by 3-oxocholest-4-en-26-oyl-CoA dehydrogenase alpha subunit: SVEN_0317, SVEN_3753; 3-oxocholest-4-en-26-oyl-CoA dehydrogenase beta subunit: SVEN_3618, SVEN_3755.
* (25R)-3-Oxocholest-4-en-26-oate => (25R)-3-Oxocholest-4-en-26-oyl-CoA. (25R)-3-Oxocholest-4-en-26-oate + ATP + CoA <=> (25R)-3-Oxocholest-4-en-26-oyl-CoA + AMP + Diphosphate (R13461, EC 6.2.1.42). Catalysed by 3-oxocholest-4-en-26-oate---CoA ligase: SVEN_0280.
* (25R)-3-Oxocholest-4-en-26-oyl-CoA <=> (25S)-3-Oxocholest-4-en-26-oyl-CoA (R13462, EC 5.1.99.4). Catalysed by alpha-methylacyl-CoA racemase: SVEN_5457, SVEN_6410.
* 3,24-Dioxocholest-4-en-26-oyl-CoA => Propanoyl-CoA + 3-Oxochol-4-en-24-oyl-CoA. 3,24-Dioxocholest-4-en-26-oyl-CoA + CoA <=> 3-Oxochol-4-en-24-oyl-CoA + Propanoyl-CoA (R13467, EC 2.3.1.16). Catalysed by acetyl-CoA acyltransferase: SVEN_0891, SVEN_1664, SVEN_2008, SVEN_2046, SVEN_5825.
* 3-Oxochol-4,22-dien-24-oyl-CoA => (22S)-Hydroxy-3-oxochol-4-en-24-oyl-CoA. 3-Oxochol-4,22-dien-24-oyl-CoA + H2O <=> (22S)-Hydroxy-3-oxochol-4-en-24-oyl-CoA (R13469). Catalysed by 3-oxochol-4,22-dien-24-oyl-CoA hydratase (S-form): SVEN_2001.
* (22S)-Hydroxy-3-oxochol-4-en-24-oyl-CoA => 3,22-Dioxochol-4-en-24-oyl-CoA. (22S)-Hydroxy-3-oxochol-4-en-24-oyl-CoA + NAD+ <=> 3,22-Dioxochol-4-en-24-oyl-CoA + NADH + H+ (R13470, EC 1.1.1.-). Catalysed by (22S)-hydroxy-3-oxochol-4-en-24-oyl-CoA dehydrogenase: SVEN_1999.
* 3,22-Dioxochol-4-en-24-oyl-CoA => Acetyl-CoA + 3-Oxopregnene-20-carboxyl-CoA. 3,22-Dioxochol-4-en-24-oyl-CoA + CoA <=> 3-Oxopregnene-20-carboxyl-CoA + Acetyl-CoA (R13471, EC 2.3.1.16). Catalysed by acetyl-CoA acyltransferase: SVEN_0891, SVEN_1664, SVEN_2008, SVEN_2046, SVEN_5825.
* 3-Oxo-4,17-pregnadiene-20-carboxyl-CoA => 17-Hydroxy-3-oxo-4-pregnene-20-carboxyl-CoA. 3-Oxo-4,17-pregnadiene-20-carboxyl-CoA + H2O <=> 17-Hydroxy-3-oxo-4-pregnene-20-carboxyl-CoA (R13473, EC 4.2.1.-). Catalysed by 3-oxo-4,17-pregnadiene-20-carboxyl-CoA hydratase alpha subunit: SVEN_3754; 3-oxo-4,17-pregnadiene-20-carboxyl-CoA hydratase beta subunit: SVEN_3756.
* 17-Hydroxy-3-oxo-4-pregnene-20-carboxyl-CoA => Propanoyl-CoA + Androstenedione. 17-Hydroxy-3-oxo-4-pregnene-20-carboxyl-CoA <=> Androstenedione + Propanoyl-CoA (R13474, EC 4.1.3.-). Catalysed by 17-hydroxy-3-oxo-4-pregnene-20-carboxyl-CoA lyase: SVEN_3757.
